Organism: Manihot esculenta
Source: MapMan bin assignment (MapMan store resource 540)

Genes assigned to this bin (2):
- LOC110602533 (SEC12-like protein 2)
- LOC110605675 (SEC12-like protein 2)

MapMan bin: Vesicle trafficking > anterograde trafficking > Coat protein II (COPII) coatomer machinery > coat protein recruiting > guanyl-nucleotide exchange factor (Sec12)
Identifier: 22.1.1.2.2
Parent bin: Vesicle trafficking > anterograde trafficking > Coat protein II (COPII) coatomer machinery > coat protein recruiting
